Organism: Gimesia benthica. Proteins placed by automatic annotation (unreviewed entries).

Member: cytochrome-c oxidase (EC 7.1.1.9). Genes: ctaD (F1728_07335, A0A6I6ABR4)
  4 Fe(II)-[cytochrome c] + O2 + 8 H(+)(in) = 4 Fe(III)-[cytochrome c] + 2 H2O + 4 H(+)(out) [RHEA:11436]

Pathway: oxidative phosphorylation (energy metabolism) in Gimesia benthica.
